# Steroid hormone biosynthesis - Hyperoodon ampullatus (northern bottlenose whale)
KEGG pathway hamp00140
Organism: Hyperoodon ampullatus (northern bottlenose whale)
Projected from a reference pathway through KEGG orthologs, so not all of it need apply to this organism.
Only part of this genome's gene assignments is listed here.
Class: Metabolism > Lipid metabolism

[Reactions]
  Androstenedione <=> Testosterone. Testosterone + NAD+ <=> Androstenedione + NADH + H+ (R01836, EC 1.1.1.239). Catalysed by 17beta-estradiol 17-dehydrogenase / 3alpha(17beta)-hydroxysteroid dehydrogenase (NAD+): HSD17B2 (307066775).
  Testosterone => Dihydrotestosterone. Dihydrotestosterone + NADP+ <=> Testosterone + NADPH + H+ (R02497, EC 1.3.1.22). Catalysed by 3-oxo-5-alpha-steroid 4-dehydrogenase 2: SRD5A2 (307064429); 3-oxo-5-alpha-steroid 4-dehydrogenase 3 / polyprenol reductase: SRD5A3 (307052823).
  Cortisol => Cortisone. Cortisol + NADP+ <=> Cortisone + NADPH + H+ (R02836, EC 1.1.1.146). Catalysed by corticosteroid 11-beta-dehydrogenase isozyme 1: HSD11B1L (307052547), HSD11B1 (307067900).
  11-Deoxycorticosterone => 5alpha-Dihydrodeoxycorticosterone. 11-Deoxycorticosterone + NADPH + H+ <=> 5alpha-Dihydrodeoxycorticosterone + NADP+ (R08954, EC 1.3.1.22). Catalysed by 3-oxo-5-alpha-steroid 4-dehydrogenase 2: SRD5A2; 3-oxo-5-alpha-steroid 4-dehydrogenase 3 / polyprenol reductase: SRD5A3.
  Pregnenolone => 3beta-Hydroxypregn-5-en-20-one sulfate. Pregnenolone + Sulfate <=> 3beta-Hydroxypregn-5-en-20-one sulfate + H2O (R08942, EC 3.1.6.2). Catalysed by steryl-sulfatase: STS (307069081).
  Pregnenolone => 7alpha-Hydroxypregnenolone. Pregnenolone + NADPH + H+ + Oxygen <=> 7alpha-Hydroxypregnenolone + NADP+ + H2O (R08943, EC 1.14.14.29). Catalysed by 25/26-hydroxycholesterol 7alpha-hydroxylase: CYP7B1 (307065642).
  Pregnenolone => 3beta-Hydroxypregn-5-en-20-one sulfate. Pregnenolone + 3'-Phosphoadenylyl sulfate <=> 3beta-Hydroxypregn-5-en-20-one sulfate + Adenosine 3',5'-bisphosphate (R08978, EC 2.8.2.2). Catalysed by alcohol sulfotransferase: SULT2B1 (307066122).
  11beta-Hydroxyandrost-4-ene-3,17-dione => Adrenosterone. 11beta-Hydroxyandrost-4-ene-3,17-dione + NADP+ <=> Adrenosterone + NADPH + H+ (R04758, EC 1.1.1.146). Catalysed by corticosteroid 11-beta-dehydrogenase isozyme 1: HSD11B1L, HSD11B1.
  11beta-Hydroxyandrost-4-ene-3,17-dione => 11beta,17beta-Dihydroxy-4-androsten-3-one. 11beta,17beta-Dihydroxy-4-androsten-3-one + NAD+ <=> 11beta-Hydroxyandrost-4-ene-3,17-dione + NADH + H+ (R08945, EC 1.1.1.62). Catalysed by 17beta-estradiol 17-dehydrogenase: HSD17B1 (307068189); 17beta-estradiol 17-dehydrogenase / 3alpha(17beta)-hydroxysteroid dehydrogenase (NAD+): HSD17B2.
  11beta-Hydroxyandrost-4-ene-3,17-dione => 11beta,17beta-Dihydroxy-4-androsten-3-one. 11beta,17beta-Dihydroxy-4-androsten-3-one + NADP+ <=> 11beta-Hydroxyandrost-4-ene-3,17-dione + NADPH + H+ (R08980, EC 1.1.1.62). Catalysed by 17beta-estradiol 17-dehydrogenase: HSD17B1; 17beta-estradiol 17-dehydrogenase / 3alpha(17beta)-hydroxysteroid dehydrogenase (NAD+): HSD17B2.
  Androstenedione => 5alpha-Androstane-3,17-dione. 5alpha-Androstane-3,17-dione + NADP+ <=> Androstenedione + NADPH + H+ (R10242, EC 1.3.1.22). Catalysed by 3-oxo-5-alpha-steroid 4-dehydrogenase 2: SRD5A2; 3-oxo-5-alpha-steroid 4-dehydrogenase 3 / polyprenol reductase: SRD5A3.
  Cholesterol => Cholesterol sulfate. Cholesterol + Sulfate <=> Cholesterol sulfate + H2O (R08941, EC 3.1.6.2). Catalysed by steryl-sulfatase: STS.
  Cholesterol => Cholesterol sulfate. Cholesterol + 3'-Phosphoadenylyl sulfate <=> Cholesterol sulfate + Adenosine 3',5'-bisphosphate (R08977, EC 2.8.2.2). Catalysed by alcohol sulfotransferase: SULT2B1.
  Progesterone => 5alpha-Pregnane-3,20-dione. 5alpha-Pregnane-3,20-dione + NADP+ <=> Progesterone + NADPH + H+ (R02208, EC 1.3.1.22). Catalysed by 3-oxo-5-alpha-steroid 4-dehydrogenase 2: SRD5A2; 3-oxo-5-alpha-steroid 4-dehydrogenase 3 / polyprenol reductase: SRD5A3.
  Corticosterone => 11-Dehydrocorticosterone. Corticosterone + NADP+ <=> 11-Dehydrocorticosterone + NADPH + H+ (R03848, EC 1.1.1.146). Catalysed by corticosteroid 11-beta-dehydrogenase isozyme 1: HSD11B1L, HSD11B1.
  Dehydroepiandrosterone => Dehydroepiandrosterone sulfate. 3'-Phosphoadenylyl sulfate + Dehydroepiandrosterone <=> Adenosine 3',5'-bisphosphate + Dehydroepiandrosterone sulfate (R03405, EC 2.8.2.2). Catalysed by alcohol sulfotransferase: SULT2B1.
  Dehydroepiandrosterone sulfate => Dehydroepiandrosterone. Dehydroepiandrosterone sulfate + H2O <=> Dehydroepiandrosterone + Sulfate (R03404, EC 3.1.6.2). Catalysed by steryl-sulfatase: STS.
  Estradiol-17beta <=> Estrone. Estradiol-17beta + NAD+ <=> Estrone + NADH + H+ (R02352, EC 1.1.1.62). Catalysed by 17beta-estradiol 17-dehydrogenase: HSD17B1; 17beta-estradiol 17-dehydrogenase / 3alpha(17beta)-hydroxysteroid dehydrogenase (NAD+): HSD17B2.
  Estrone => 2-Hydroxyestrone. Estrone + H+ + Oxygen + NADH <=> 2-Hydroxyestrone + NAD+ + H2O (R02354, EC 1.14.14.1). Catalysed by cytochrome P450 family 1 subfamily A1: CYP1A1 (307050028).
  2-Hydroxyestrone => 2-Methoxyestrone. 2-Hydroxyestrone + S-Adenosyl-L-methionine <=> 2-Methoxyestrone + S-Adenosyl-L-homocysteine (R04762, EC 2.1.1.6). Catalysed by catechol O-methyltransferase: LOC307056126 (307056126), COMT (307062070).
  Estrone => 2-Hydroxyestrone. Estrone + H+ + Oxygen + NADPH <=> 2-Hydroxyestrone + NADP+ + H2O (R02355, EC 1.14.14.1). Catalysed by cytochrome P450 family 1 subfamily A1: CYP1A1.
  Estradiol-17beta <=> Estrone. Estradiol-17beta + NADP+ <=> Estrone + NADPH + H+ (R02353, EC 1.1.1.62). Catalysed by 17beta-estradiol 17-dehydrogenase: HSD17B1; 17beta-estradiol 17-dehydrogenase / 3alpha(17beta)-hydroxysteroid dehydrogenase (NAD+): HSD17B2.
  Estradiol-17beta => 2-Hydroxyestradiol. Estradiol-17beta + H+ + Oxygen + NADH <=> 2-Hydroxyestradiol + NAD+ + H2O (R03088, EC 1.14.14.1). Catalysed by cytochrome P450 family 1 subfamily B1: CYP1B1 (307064357).
  2-Hydroxyestradiol => 2-Methoxy-17beta-estradiol. 2-Hydroxyestradiol + S-Adenosyl-L-methionine <=> 2-Methoxy-17beta-estradiol + S-Adenosyl-L-homocysteine (R04764, EC 2.1.1.6). Catalysed by catechol O-methyltransferase: LOC307056126, COMT.
  Estradiol-17beta => Estriol. Estradiol-17beta + H+ + Oxygen + NADPH <=> Estriol + NADP+ + H2O (R03089, EC 1.14.14.1). Catalysed by cytochrome P450 family 1 subfamily A1: CYP1A1.
  Estriol <=> 16alpha-Hydroxyestrone. Estriol + NAD+ <=> 16alpha-Hydroxyestrone + NADH + H+ (R04681, EC 1.1.1.62). Catalysed by 17beta-estradiol 17-dehydrogenase: HSD17B1; 17beta-estradiol 17-dehydrogenase / 3alpha(17beta)-hydroxysteroid dehydrogenase (NAD+): HSD17B2.
  Estriol <=> 16alpha-Hydroxyestrone. Estriol + NADP+ <=> 16alpha-Hydroxyestrone + NADPH + H+ (R04682, EC 1.1.1.62). Catalysed by 17beta-estradiol 17-dehydrogenase: HSD17B1; 17beta-estradiol 17-dehydrogenase / 3alpha(17beta)-hydroxysteroid dehydrogenase (NAD+): HSD17B2.
  Estradiol-17beta => 2-Hydroxyestradiol. Estradiol-17beta + H+ + Oxygen + NADPH <=> 2-Hydroxyestradiol + NADP+ + H2O (R03090, EC 1.14.14.1). Catalysed by cytochrome P450 family 1 subfamily B1: CYP1B1.
  Dehydroepiandrosterone <=> 16alpha-Hydroxydehydroepiandrosterone. Dehydroepiandrosterone + H+ + Oxygen + NADPH <=> 16alpha-Hydroxydehydroepiandrosterone + NADP+ + H2O (R03408, EC 1.14.14.1). Catalysed by cytochrome P450 family 1 subfamily A1: CYP1A1; cytochrome P450 family 1 subfamily A2: LOC307049360 (307049360); cytochrome P450 family 2 subfamily C: LOC307058462 (307058462).
  Dehydroepiandrosterone => 7alpha-Hydroxydehydroepiandrosterone. Dehydroepiandrosterone + Oxygen + [Reduced NADPH---hemoprotein reductase] <=> 7alpha-Hydroxydehydroepiandrosterone + [Oxidized NADPH---hemoprotein reductase] + H2O (R08961, EC 1.14.14.23). Catalysed by cholesterol 7alpha-monooxygenase: CYP7A1 (307065525).
  Tetrahydrocorticosterone => 3alpha,21-Dihydroxy-5beta-pregnane-11,20-dione. Tetrahydrocorticosterone + NADP+ <=> 3alpha,21-Dihydroxy-5beta-pregnane-11,20-dione + NADPH + H+ (R04840, EC 1.1.1.146). Catalysed by corticosteroid 11-beta-dehydrogenase isozyme 1: HSD11B1L, HSD11B1.

[Modules complete in this genome]
  C19-Steroid hormone biosynthesis, pregnenolone => testosterone => dihydrotestosterone (M00976)
